AGORA2 Bacteroides fragilis ERR2221268: CoA synthesis
Organism: Bacteroides fragilis ERR2221268
10 reactions and 8 genes.

1. acyl-carrier protein synthase (ACPS1), EC 2.7.8.7
   apoprotein + Coenzyme A → acyl carrier protein + proton + adenosine 3,5-bismonophosphate(4-)  (cytosol)

2. 3-methyl-2-oxobutanoate hydroxymethyltransferase (MOHMT), EC 2.1.2.11
   3-methyl-2-oxobutanoate + Water + 5,10-Methylenetetrahydrofolate → 2-Dehydropantoate + 5,6,7,8-Tetrahydrofolate  (cytosol)
   Genes: ERR2221268.contigs.RAST.CDS.2862

3. 2 dehydropantoate 2 reductase (DPRr), EC 1.1.1.169
   2-Dehydropantoate + proton + Nicotinamide adenine dinucleotide phosphate - reduced ⇌ Nicotinamide adenine dinucleotide phosphate + (R)-Pantoate  (cytosol)
   Genes: ERR2221268.contigs.RAST.CDS.4598 or ERR2221268.contigs.RAST.CDS.1177

4. pantothenate synthase (PANTS), EC 6.3.2.1
   beta-alanine + ATP + (R)-Pantoate → AMP + proton + (R)-Pantothenate + Diphosphate  (cytosol)
   Genes: ERR2221268.contigs.RAST.CDS.3119

5. Pantothenate Kinase (PNTK), EC 2.7.1.33
   ATP + (R)-Pantothenate → D-4-Phosphopantothenate + ADP + proton  (cytosol)
   Genes: ERR2221268.contigs.RAST.CDS.3053

6. Phosphopantothenate-Cysteine Ligase (PPNCL3), EC 6.3.2.-, 6.3.2.5
   D-4-Phosphopantothenate + ATP + L-cysteine → N-((R)-4-Phosphopantothenoyl)-L-cysteine + AMP + proton + Diphosphate  (cytosol)
   Genes: ERR2221268.contigs.RAST.CDS.490

7. Phosphopantothenoylcysteine Decarboxylase (PPCDC), EC 4.1.1.36
   N-((R)-4-Phosphopantothenoyl)-L-cysteine + proton → Carbon dioxide + Pantetheine 4-phosphate  (cytosol)
   Genes: ERR2221268.contigs.RAST.CDS.490 and ERR2221268.contigs.RAST.CDS.490

8. Phosphopantetheine Adenylyltransferase (Ec 2.7.7.3) (PTPAT)
   ATP + proton + Pantetheine 4-phosphate → Dephospho-CoA + Diphosphate  (cytosol)
   Genes: ERR2221268.contigs.RAST.CDS.1146

9. Dephospho Coenzyme A Kinase (DPCOAK), EC 2.7.1.24
   ATP + Dephospho-CoA → ADP + Coenzyme A + proton  (cytosol)
   Genes: ERR2221268.contigs.RAST.CDS.4479

10. (R)-4-Phosphopantothenate:L-Cysteine Ligase Ec:6.3.2.5 (r0671)
   D-4-Phosphopantothenate + CTP + L-cysteine → N-((R)-4-Phosphopantothenoyl)-L-cysteine + CMP + proton + Diphosphate  (cytosol)
   Genes: ERR2221268.contigs.RAST.CDS.490

Genes: ERR2221268.contigs.RAST.CDS.4479, ERR2221268.contigs.RAST.CDS.4598, ERR2221268.contigs.RAST.CDS.1177, ERR2221268.contigs.RAST.CDS.2862, ERR2221268.contigs.RAST.CDS.3119, ERR2221268.contigs.RAST.CDS.3053, ERR2221268.contigs.RAST.CDS.490, ERR2221268.contigs.RAST.CDS.1146